# Efferocytosis - Paenacidovorax monticola
KEGG pathway amon04148
Organism: Paenacidovorax monticola (Prokaryotes > Bacteria > Betaproteobacteria > Paenacidovorax)
The steps and any description are KEGG's general ones. This genome's genes are matched to them by orthology.
Class: Cellular Processes > Transport and catabolism

Genes
- rocF (H9L24_14090): arginase [K01476; EC 3.5.3.1]
- petA (H9L24_19880): ubiquinol-cytochrome c reductase iron-sulfur subunit [K00411; EC 7.1.1.8]
